CG14866
Organism: Drosophila melanogaster

Ligands in cell-cell communication lists:
Wnt4 (Protein Wnt-4): listed by FlyPhoneDB2; other; moderate rank; prediction